MapMan bin: Phytohormone action > signalling peptides > NCRP (non-cysteine-rich-peptide) category > PIP/PIPL-peptide activity > PIP/PIPL peptide receptor (RLK7)
Species: Actinidia chinensis
Database: MapMan bin assignment (PLAZA 5.0)
Identifier: 11.10.1.1.2
Parent bin: Phytohormone action > signalling peptides > NCRP (non-cysteine-rich-peptide) category > PIP/PIPL-peptide activity

Genes assigned to this bin (4):
- Actinidia02423
- Actinidia10252
- Actinidia19270
- Actinidia19599
